Organism: Methylovorus glucosotrophus SIP3-4. Proteins placed by automatic annotation (unreviewed entries).

Member: glycine hydroxymethyltransferase (EC 2.1.2.1). Genes: glyA (Msip34_0832, C6XC05)
  (6R)-5,10-methylene-5,6,7,8-tetrahydrofolate + glycine + H2O = (6S)-5,6,7,8-tetrahydrofolate + L-serine [RHEA:15481]
Member: methylenetetrahydrofolate reductase (NADH) (EC 1.5.1.54); methylenetetrahydrofolate reductase [NAD(P)H] (EC 1.5.1.20). Genes: Msip34_0180 (C6X8F9)
  (6S)-5-methyl-5,6,7,8-tetrahydrofolate + NAD(+) = (6R)-5,10-methylene-5,6,7,8-tetrahydrofolate + NADH + H(+) [RHEA:19821]
Member: formate--tetrahydrofolate ligase (EC 6.3.4.3). Genes: fhs (Msip34_0476, C6X9A4)
  (6S)-5,6,7,8-tetrahydrofolate + formate + ATP = (6R)-10-formyltetrahydrofolate + ADP + phosphate [RHEA:20221]
Member: methylenetetrahydrofolate dehydrogenase (NADP(+)) (EC 1.5.1.5); methenyltetrahydrofolate cyclohydrolase (EC 3.5.4.9). Genes: folD (Msip34_0076, C6X855)
  (6R)-5,10-methylene-5,6,7,8-tetrahydrofolate + NADP(+) = (6R)-5,10-methenyltetrahydrofolate + NADPH [RHEA:22812]
  (6R)-5,10-methenyltetrahydrofolate + H2O = (6R)-10-formyltetrahydrofolate + H(+) [RHEA:23700]

Pathway: tetrahydrofolate interconversion (one-carbon metabolism) in Methylovorus glucosotrophus SIP3-4.
